Clusters of the STRING functional association network
Organism: Methanococcus maripaludis C5
Each line gives the genes, then the name.

ABO34637.1, rpiA, ABO34783.1, ABO34784.1, ABO34785.1 -> Pentose phosphate pathway
pfkC, pgi, ABO34615.1, ABO34616.1, ABO34617.1, ABO34618.1, ABO34686.1 -> Starch and sucrose metabolism, and Carbohydrate phosphorylation
ABO34345.1, ABO34387.1, ABO34388.1, ABO34389.1, ABO34390.1, ABO34391.1, ABO34392.1, ABO34593.1, ABO34594.1, ABO34631.1, ABO34632.1, ABO34633.1, ABO34634.1, ABO34635.1, ABO34636.1, ABO34793.1, ABO34836.1, sucD, ABO35631.1, ABO35632.1, ABO35666.1, ABO35667.1, ABO35718.1, ABO35824.1, ABO35845.1, ABO35978.1, ABO36016.1 -> Carbon fixation pathways in prokaryotes
ABO34345.1, ABO34387.1, ABO34388.1, ABO34389.1, ABO34390.1, ABO34391.1, ABO34392.1, ABO34593.1, ABO34594.1, ABO34631.1, ABO34793.1, ABO34836.1, sucD, ABO35631.1, ABO35632.1, ABO35666.1, ABO35667.1, ABO35718.1, ABO35824.1, ABO35845.1, ABO35978.1, ABO36016.1 -> Carbon fixation pathways in prokaryotes
ABO34387.1, ABO34388.1, ABO34389.1, ABO34390.1, ABO34391.1, ABO34392.1, ABO34593.1, ABO34594.1, ABO35631.1, ABO35632.1, ABO35666.1, ABO35667.1, ABO35718.1, ABO35824.1, ABO35978.1, ABO36016.1 -> Citrate cycle (TCA cycle), and 4Fe-4S binding domain
ABO34593.1, ABO34594.1, ABO35666.1, ABO35667.1, ABO35978.1, ABO36016.1 -> 2-oxoglutarate synthase activity, and Butanoate metabolism
